S-methylmethionine cycle

Organism: Aegilops umbellulata
Source: Plant Reactome R-AUM-1119349; GO: S-methylmethionine cycle (GO:0033528)

Inferred computationally, by protein orthology, from the curated rice pathway; names of forms and residue numbers follow that pathway's proteins.

Part of: Amino acid metabolism

Steps in order:

Step 1: S-methyl-L-methionine+L-homocysteine->L-methionine
Reaction: LHCYS + SMM -> L-Met
Location: cytosol
Enzyme or catalyst: homocysteine S-methyltransferase, S-adenosylmethionine-homocysteine S-methyltransferase activity (EC 2.1.1.10)
Where:
  LHCYS = L-homocysteine
  SMM = S-methyl-L-methionine zwitterion
  L-Met = L-methionine zwitterion
  homocysteine S-methyltransferase = any of AeUmb.TA1851.r1.4UG0035730, AeUmb.TA1851.r1.5UG0005880
Follows, from another pathway: cystathionine beta-lyase (in Methionine biosynthesis II)
Followed by: step 2

Step 2: Methionine S-methyltransferase
Reaction: L-Met + AdoMet -> AdoHcy + SMM
Location: cytosol
Enzyme or catalyst: Homologues of methionine S-methyltransferase (LOC_OS05G01470.1), methionine S-methyltransferase activity (EC 2.1.1.12)
Where:
  AdoMet = S-adenosyl-L-methionine zwitterion
  AdoHcy = S-adenosyl-L-homocysteine zwitterion
  Homologues of methionine S-methyltransferase (LOC_OS05G01470.1) = any of AeUmb.TA1851.r1.6UG0009260, AeUmb.TA1851.r1.1UG0004340, AeUmb.TA1851.r1.1UG0001190
Followed by: step 1

Genes (5): AeUmb.TA1851.r1.1UG0001190, AeUmb.TA1851.r1.1UG0004340, AeUmb.TA1851.r1.4UG0035730, AeUmb.TA1851.r1.5UG0005880, AeUmb.TA1851.r1.6UG0009260